Organism: Ligilactobacillus araffinosus DSM 20653. Proteins placed by automatic annotation (unreviewed entries).

Member: formate--tetrahydrofolate ligase (EC 6.3.4.3). Genes: fhs (FC64_GL001112, A0A0R1ZAV3)
  (6S)-5,6,7,8-tetrahydrofolate + formate + ATP = (6R)-10-formyltetrahydrofolate + ADP + phosphate [RHEA:20221]
Member: methylenetetrahydrofolate dehydrogenase (NADP(+)) (EC 1.5.1.5); methenyltetrahydrofolate cyclohydrolase (EC 3.5.4.9). Genes: folD (FC64_GL001063, A0A0R1ZAR3)
  (6R)-5,10-methylene-5,6,7,8-tetrahydrofolate + NADP(+) = (6R)-5,10-methenyltetrahydrofolate + NADPH [RHEA:22812]
  (6R)-5,10-methenyltetrahydrofolate + H2O = (6R)-10-formyltetrahydrofolate + H(+) [RHEA:23700]

Pathway: tetrahydrofolate interconversion (one-carbon metabolism) in Ligilactobacillus araffinosus DSM 20653.
